N(7)-methylguanine-tRNA biosynthesis in Candidatus Thioglobus autotrophicus

Class: tRNA modification. Proteins placed by automatic annotation (unreviewed entries).

Member: tRNA (guanine(46)-N(7))-methyltransferase (EC 2.1.1.33). Genes: trmB (SP60_03410, A0A0M4NWU7)
  guanosine(46) in tRNA + S-adenosyl-L-methionine = N(7)-methylguanosine(46) in tRNA + S-adenosyl-L-homocysteine [RHEA:42708]
